# RNA polymerase - Tissierella sp. MB52-C2
KEGG pathway tiz03020
Organism: Tissierella sp. MB52-C2 (Prokaryotes > Bacteria > other Bacillota > Tissierella)
Genes are placed on KEGG's reference pathway by orthology. The organism may not use every step.
Class: Genetic Information Processing > Transcription

Genes
rpoB (RBU61_02540): DNA-directed RNA polymerase subunit beta [K03043; EC 2.7.7.6]
rpoC (RBU61_02545): DNA-directed RNA polymerase subunit beta' [K03046; EC 2.7.7.6]
RBU61_02720: DNA-directed RNA polymerase subunit alpha [K03040; EC 2.7.7.6]
rpoZ (RBU61_08770): DNA-directed RNA polymerase subunit omega [K03060; EC 2.7.7.6]
